A KEGG organism pathway
Organism: Stenotrophomonas acidaminiphila (Prokaryotes > Bacteria > other Gammaproteobacteria > Stenotrophomonas)
The steps and any description are KEGG's general ones. This genome's genes are matched to them by orthology.

[Reaction sequence 1]
1. D-Glucose 1-phosphate => dTDP-glucose. dTTP + D-Glucose 1-phosphate <=> Diphosphate + dTDP-glucose (R02328, EC 2.7.7.24). Catalysed by glucose-1-phosphate thymidylyltransferase: rmlA (AOT14_06380).
2. dTDP-glucose => dTDP-4-oxo-6-deoxy-D-glucose. dTDP-glucose <=> dTDP-4-oxo-6-deoxy-D-glucose + H2O (R06513, EC 4.2.1.46). Catalysed by dTDP-glucose 4,6-dehydratase: rfbB (AOT14_06370).
3. dTDP-4-oxo-6-deoxy-D-glucose <=> dTDP-4-dehydro-beta-L-rhamnose (R06514, EC 5.1.3.13). Catalysed by dTDP-4-dehydrorhamnose 3,5-epimerase: rmlC (AOT14_06390).
4. dTDP-4-dehydro-beta-L-rhamnose => dTDP-L-rhamnose. dTDP-L-rhamnose + NADP+ <=> dTDP-4-dehydro-beta-L-rhamnose + NADPH + H+ (R02777, EC 1.1.1.133). Catalysed by dTDP-4-dehydrorhamnose reductase: rfbD (AOT14_06400).

[Further reactions]
D-Glucose 1-phosphate <=> D-Glucose 6-phosphate (R08639, EC 5.4.2.2). Catalysed by phosphomannomutase / phosphoglucomutase: algC (AOT14_05640), manB (AOT14_06420).
1D-myo-Inositol 3-phosphate => myo-Inositol. 1D-myo-Inositol 3-phosphate + H2O <=> myo-Inositol + Orthophosphate (R01187, EC 3.1.3.25). Catalysed by myo-inositol-1(or 4)-monophosphatase: suhB (AOT14_15750).
D-Glucose => D-Glucose 6-phosphate. ATP + D-Glucose <=> ADP + D-Glucose 6-phosphate (R00299, EC 2.7.1.2). Catalysed by glucokinase: AOT14_07160, AOT14_07200, glk (AOT14_16490), AOT14_19100.

This pathway is Streptomycin biosynthesis - Stenotrophomonas acidaminiphila.
KEGG pathway sacz00521
Class: Metabolism > Biosynthesis of other secondary metabolites

[Modules complete in this genome]
dTDP-L-Rha biosynthesis, Glc-1P => dTDP-L-Rha (M00793)
